EMBL GEMs Kutzneria albida DSM 43870: Fatty Acid Metabolism
Organism: Kutzneria albida DSM 43870
12 reactions and 8 genes.
The model file names no subsystems; reactions are grouped by the subsystem or pathway that their identifiers have in BiGG, VMH, KEGG or MetaCyc, so a group may be only a fragment of its pathway.

1. Palmitoyl CoA desaturase  n C160CoA   n C161CoA, EC 1.14.19.1
   H+ + NADPH + O2 + Palmitoyl-CoA (n-C16:0CoA) -> 2 H2O + Hexadecenoyl-CoA (n-C16:1CoA) + NADP+  (cytosol)
   Genes: WP_025359241.1

2. Stearoyl CoA desaturase  n C180CoA   n C181CoA, EC 1.14.19.1
   H+ + NADPH + O2 + Stearoyl-CoA (n-C18:0CoA) -> 2 H2O + NADP+ + Octadecenoyl-CoA (n-C18:1CoA)  (cytosol)
   Genes: WP_025357402.1

3. FAO10
   ATP + 9 CoA + 7 FAD + 8 H2O + 8 NAD+ + Octadecenoate (n-C18:1) -> 9 Acetyl-CoA + AMP + 7 FADH2 + 8 H+ + 8 NADH + Diphosphate  (cytosol)
   Genes: WP_025357265.1 and WP_025360736.1 and WP_025360917.1 and WP_025360918.1

4. FAO11
   ATP + 8 CoA + 6 FAD + 7 H2O + Hexadecenoate (n-C16:1) + 7 NAD+ -> 8 Acetyl-CoA + AMP + 6 FADH2 + 7 H+ + 7 NADH + Diphosphate  (cytosol)
   Genes: WP_025357265.1 and WP_025360736.1 and WP_025360917.1 and WP_025360918.1

5. Fatty acid synthase  n C140, EC 2.3.1.85
   Dodecanoate (n-C12:0) + 3 H+ + Malonyl-CoA + 2 NADPH -> CO2 + CoA + H2O + 2 NADP+ + Tetradecanoate (n-C14:0)  (cytosol)
   Genes: WP_025356520.1

6. Fatty acid oxidation (tetradecanoate)
   ATP + 7 CoA + 6 FAD + 6 H2O + 6 NAD+ + Tetradecanoate (n-C14:0) -> 7 Acetyl-CoA + AMP + 6 FADH2 + 6 H+ + 6 NADH + Diphosphate  (cytosol)
   Genes: WP_025357265.1 and WP_025360736.1 and WP_025360917.1 and WP_025360918.1

7. PLCD
   H2O + Phosphatidyl 1D myo inositol -> 1,2-Diacyl-sn-glycerol (dihexadecanoyl, n-C16:0) + H+ + 1D-myo-Inositol 1-phosphate  (cytosol)
   Genes: WP_030109293.1

8. PLIPA1E160, EC 3.1.1.32
   H2O + Phosphatidylethanolamine (dihexadecanoyl, n-C16:0) -> 2-Acyl-sn-glycero-3-phosphoethanolamine (n-C16:0) + H+ + Hexadecanoate (n-C16:0)  (cytosol)

9. Fatty acid oxidation (n-C16:0)
   ATP + 8 CoA + 7 FAD + 7 H2O + Hexadecanoate (n-C16:0) + 7 NAD+ -> 8 Acetyl-CoA + AMP + 7 FADH2 + 7 H+ + 7 NADH + Diphosphate  (cytosol)
   Genes: WP_025357265.1 and WP_025360736.1 and WP_025360917.1 and WP_025360918.1

10. PLIPA1E180, EC 3.1.1.32
   H2O + Phosphatidylethanolamine (dioctadecanoyl, n-C18:0) -> 2-Acyl-sn-glycero-3-phosphoethanolamine (n-C18:0) + H+ + Octadecanoate (n-C18:0)  (cytosol)

11. Fatty acid oxidation (octadecanoate)
   ATP + 9 CoA + 8 FAD + 8 H2O + 8 NAD+ + Octadecanoate (n-C18:0) -> 9 Acetyl-CoA + AMP + 8 FADH2 + 8 H+ + 8 NADH + Diphosphate  (cytosol)
   Genes: WP_025357265.1 and WP_025360736.1 and WP_025360917.1 and WP_025360918.1

12. FAS200
   3 H+ + Malonyl-CoA + 2 NADPH + Octadecanoate (n-C18:0) -> CO2 + CoA + H2O + 2 NADP+ + Arachidic acid  (cytosol)

Genes: WP_025359241.1, WP_025357402.1, WP_025357265.1, WP_025360736.1, WP_025360917.1, WP_025360918.1, WP_025356520.1, WP_030109293.1